Isoprenoid biosynthesis in Aliiglaciecola LCG003

Genome GCF_030316135.1 (Gammaproteobacteria); 11 of 18 orthologous groups present.

- GlpA, Glycerol-3-phosphate dehydrogenase (COG0578; EC 1.1.5.3): QR722_RS15555 (WP_286283848.1, 537 aa)
- GpsA, Glycerol-3-phosphate dehydrogenase (COG0240; EC 1.1.1.94): QR722_RS03050 (WP_286285280.1, 337 aa)
- HMG1, Hydroxymethylglutaryl-CoA reductase (COG1257; EC 1.1.1.34): QR722_RS02155 (WP_286285113.1, 514 aa), QR722_RS07790 (WP_286286854.1, 391 aa), QR722_RS17615 (WP_286284279.1, 391 aa), QR722_RS19305 (WP_286284669.1, 389 aa)
- LldD, Isopentenyl-diphosphate delta-isomerase (COG1304; EC 5.3.3.2): QR722_RS01225 (WP_286284944.1, 379 aa)
- Dxr, 1-deoxy-D-xylulose 5-phosphate reductoisomerase (COG0743; EC 1.1.1.267): QR722_RS14465 (WP_286283618.1, 394 aa)
- IspA, Geranylgeranyl pyrophosphate synthase (COG0142; EC 2.5.1.10): QR722_RS13845 (WP_286283487.1, 297 aa), QR722_RS17265 (WP_286284205.1, 323 aa)
- IspD, 2-C-methyl-D-erythritol 4-phosphate cytidylyltransferase (COG1211; EC 2.7.7.60): QR722_RS17180 (WP_286284189.1, 230 aa)
- IspE, 4-diphosphocytidyl-2-C-methyl-D-erythritol 2-phosphate synthase (COG1947; EC 2.7.1.148): QR722_RS12990 (WP_286283297.1, 286 aa)
- IspF, 2-C-methyl-D-erythritol 2,4-cyclodiphosphate synthase (COG0245; EC 4.6.1.12): QR722_RS17185 (WP_286284190.1, 161 aa)
- IspG, 4-hydroxy-3-methylbut-2-enyl diphosphate synthase IspG/GcpE (COG0821; EC 1.17.7.1;EC 1.17.7.3): QR722_RS05590 (WP_286286059.1, 372 aa)
- IspH, 4-Hydroxy-3-methylbut-2-enyl diphosphate reductase IspH (COG0761; EC 1.17.7.4): QR722_RS14205 (WP_286283566.1, 314 aa)
Not found in this genome: DAK1 (COG2376), GldA (COG0371), PksG (COG3425), ERG12 (COG1577), ERG8 (COG3890), MVD1 (COG3407), Idi (COG1443)
